MapMan bin: Lipid metabolism > lipid degradation > sphingolipid degradation > sphingosine kinase
Species: Schrenkiella parvula
Database: MapMan bin assignment (PLAZA 5.0)
Identifier: 5.7.5.3
Parent bin: Lipid metabolism > lipid degradation > sphingolipid degradation

Genes assigned to this bin (2):
- Sp7g19650
- Sp7g19660
